One subsystem of AGORA2 Blautia luti ERR1022471, a genome-scale metabolic model of Blautia luti ERR1022471, version 2.01: 4 reactions and 7 genes.

1. Acetoacetyl Coenzyme A:Acetate Coa-Transferase, EC 6.2.1.16
   Acetoacetate + ATP + Coenzyme A → Acetoacetyl-CoA + AMP + Diphosphate  (cytosol)
   Genes: unknown gene and (ERR1022471.contigs.RAST.CDS.2361 or ERR1022471.contigs.RAST.CDS.2276 or ERR1022471.contigs.RAST.CDS.1081)

2. 2-Oxobutanoate formate lyase, EC 2.3.1.54
   2-Oxobutanoate + Coenzyme A → Formate + Propanoyl-CoA  (cytosol)
   Genes: ERR1022471.contigs.RAST.CDS.264 or ERR1022471.contigs.RAST.CDS.1546

3. Phosphate acetyltransferase, EC 2.3.1.8
   hydrogenphosphate + Propanoyl-CoA → Coenzyme A + Propanoyl phosphate  (cytosol)
   Genes: ERR1022471.contigs.RAST.CDS.2704

4. Propionate kinase, EC 2.7.2.1
   ADP + Propanoyl phosphate ⇌ ATP + Propionate  (cytosol)
   Genes: ERR1022471.contigs.RAST.CDS.2703

Genes: ERR1022471.contigs.RAST.CDS.2361, ERR1022471.contigs.RAST.CDS.2276, ERR1022471.contigs.RAST.CDS.1081, ERR1022471.contigs.RAST.CDS.264, ERR1022471.contigs.RAST.CDS.1546, ERR1022471.contigs.RAST.CDS.2703, ERR1022471.contigs.RAST.CDS.2704

Subsystem: Propanoate metabolism